Organism: Coffea canephora
Source: MapMan bin assignment (PLAZA 5.0)

Genes assigned to this bin (1):
- Cc07_g08310

MapMan bin: RNA processing > pre-mRNA splicing > U2-type-intron-specific major spliceosome > U5 small nuclear ribonucleoprotein particle (snRNP) > protein factor (PRPF6/PRP1/STA1)
Identifier: 16.2.1.4.5
Parent bin: RNA processing > pre-mRNA splicing > U2-type-intron-specific major spliceosome > U5 small nuclear ribonucleoprotein particle (snRNP)
